Vancomycin resistance - Klebsiella grimontii
KEGG pathway kgr01502
Organism: Klebsiella grimontii (Prokaryotes > Bacteria > Enterobacteria > Klebsiella)
Projected from a reference pathway through KEGG orthologs, so not all of it need apply to this organism.
Class: Human Diseases > Drug resistance: antimicrobial

Vancomycin (VCM) is a glycopeptide antibiotic agent that inhibits the synthesis of peptidolgycan in the production of bacterial cell walls. It is active in most Gram-positive bacteria and acts by binding to the D-Ala-D-Ala C-terminus of pentapeptide, thus blocking the addition of subunits to the peptidoglycan backbone. The resistance to VCM was first described among enterococci in the late 1980s in Europe. Subsequently, vancomycin-resistant enteococci (VRE) have been observed in many countries. The genes encoding resistance are carried on plasmids that can tranfer themselves from cell to cell and on tranponsons that can jump from plamids to the chromosome. Up to now, at least six resistance operon types are characterized, namely VanA, VanB, VanC, VanD, VanE and VanG. The VanA and VanB operons are detected on plasmids or in the chromosome, whereas the rest are found in the chromosome. In addition, Streptomyces, which is non-pathogenic, non-glycopeptide-producing actinomycete, also shows high-level resistance to VCM. In Streptomyces, novel genes (vanK and vanJ) are characterized with no counterparts found in the resistance clusters of pathogenic bacteria. The expression of vancomycin resistance pathway is induced by the VanS-VanR two component system, and D-Ala-D-Lac or D-Ala-D-Ser dipsipeptides are formed in place of D-Ala-D-Ala dipeptide. Thus, VCM cannot bind to pentadepsipeptide[D-Lac] or pentadepsipeptide[D-Ser]. The D-Ala-D-Lac variation shows high levels of resistance to VCM, especially in VanA type, wheras the D-Ala-D-Ser variation shows low levels of resistance. The modified pepidoglycan can interact with cross-linking enzymes (PBPs), thus cell wall is successfully formed.

Genes:
* ddlA (JJJ10_21865): D-alanine--D-alanine ligase [K01921; EC 6.3.2.4]
* JJJ10_23315: D-alanine--D-alanine ligase [K01921; EC 6.3.2.4]
* dadX (JJJ10_11280): catabolic alanine racemase DadX [K01775; EC 5.1.1.1]
* alr (JJJ10_25940): alanine racemase [K01775; EC 5.1.1.1]
* murF (JJJ10_23345): UDP-N-acetylmuramoyl-tripeptide--D-alanyl-D-alanine ligase [K01929; EC 6.3.2.10]
* mraY (JJJ10_23340): phospho-N-acetylmuramoyl-pentapeptide-transferase [K01000; EC 2.7.8.13]
* murG (JJJ10_23325): undecaprenyldiphospho-muramoylpentapeptide beta-N-acetylglucosaminyltransferase [K02563; EC 2.4.1.227]
